Polycystic Lipomembranous Osteodysplasia with Sclerosing Leukoencephaly
Mus musculus, Rat Genome Database disease ontology annotations

Identifier: DOID:9009089
Parent terms: is a autosomal recessive disease; is a osteochondrodysplasia; is a lipodystrophy
Child terms with annotated genes: Nasu-Hakola disease (2); Polycystic Lipomembranous Osteodysplasia with Sclerosing Leukoencephalopathy 2 (1)
Evidence codes: ISO sequence orthology

Genes annotated directly (1):
- Tyrobp (TYRO protein tyrosine kinase binding protein): ISO from ClinVar

Further genes annotated to more specific terms (1):
Trem2
